A KEGG organism pathway
Organism: Mesorhizobium huakuii (Prokaryotes > Bacteria > Alphaproteobacteria > Mesorhizobium)
The steps and any description are KEGG's general ones. This genome's genes are matched to them by orthology.

[Reactions]
  Trinitrotoluene => 4-Hydroxylamino-2,6-dinitrotoluene. Trinitrotoluene + 2 NADPH + 2 H+ <=> 4-Hydroxylamino-2,6-dinitrotoluene + 2 NADP+ + H2O (R08014, EC 1.-.-.-). Catalysed by N-ethylmaleimide reductase: MCHK_3708.
  2,4-Diamino-6-nitrotoluene <=> 2,4-Diamino-6-hydroxylaminotoluene (R08034, EC 1.12.99.6). Catalysed by uptake hydrogenase small subunit: MCHK_8360; uptake hydrogenase large subunit: MCHK_8359.
  Trinitrotoluene => 4-Hydroxylamino-2,6-dinitrotoluene. Trinitrotoluene + 2 NADH + 2 H+ <=> 4-Hydroxylamino-2,6-dinitrotoluene + 2 NAD+ + H2O (R08017, EC 1.-.-.-). Catalysed by N-ethylmaleimide reductase: MCHK_3708.
  Trinitrotoluene => 2-Hydroxylamino-4,6-dinitrotoluene. Trinitrotoluene + 2 NADH + 2 H+ <=> 2-Hydroxylamino-4,6-dinitrotoluene + 2 NAD+ + H2O (R08042, EC 1.-.-.-). Catalysed by N-ethylmaleimide reductase: MCHK_3708.

This pathway is Nitrotoluene degradation - Mesorhizobium huakuii.
KEGG pathway mhua00633
Class: Metabolism > Xenobiotics biodegradation and metabolism
